Organism: Brassica oleracea
Source: PlantRegMap (part 1 of 3)

Genes with the motif in their promoter (3889):
LOC106292173, LOC106292197, LOC106292202, LOC106292212, LOC106292217, LOC106292218, LOC106292225, LOC106292235, LOC106292250, LOC106292254, LOC106292259, LOC106292262, LOC106292293, LOC106292294, LOC106292299, LOC106292302, LOC106292326, LOC106292328, LOC106292330, LOC106292341, LOC106292353, LOC106292374, LOC106292392, LOC106292398, LOC106292421,
LOC106292422, LOC106292424, LOC106292449, LOC106292451, LOC106292462, LOC106292468, LOC106292474, LOC106292477, LOC106292494, LOC106292496, LOC106292527, LOC106292572, LOC106292577, LOC106292579, LOC106292592, LOC106292596, LOC106292604, LOC106292607, LOC106292616, LOC106292639, LOC106292648, LOC106292653, LOC106292669, LOC106292671, LOC106292676,
LOC106292682, LOC106292688, LOC106292715, LOC106292718, LOC106292733, LOC106292769, LOC106292783, LOC106292796, LOC106292801, LOC106292851, LOC106292881, LOC106292888, LOC106292926, LOC106292928, LOC106292964, LOC106292984, LOC106293009, LOC106293017, LOC106293021, LOC106293050, LOC106293052, LOC106293064, LOC106293073, LOC106293083, LOC106293125,
LOC106293128, LOC106293137, LOC106293141, LOC106293143, LOC106293147, LOC106293151, LOC106293158, LOC106293163, LOC106293185, LOC106293186, LOC106293189, LOC106293216, LOC106293240, LOC106293253, LOC106293298, LOC106293333, LOC106293334, LOC106293342, LOC106293343, LOC106293344, LOC106293350, LOC106293362, LOC106293381, LOC106293384, LOC106293410,
LOC106293411, LOC106293418, LOC106293426, LOC106293438, LOC106293439, LOC106293448, LOC106293453, LOC106293483, LOC106293487, LOC106293503, LOC106293517, LOC106293528, LOC106293560, LOC106293565, LOC106293572, LOC106293605, LOC106293630, LOC106293660, LOC106293668, LOC106293671, LOC106293676, LOC106293677, LOC106293704, LOC106293706, LOC106293725,
LOC106293739, LOC106293741, LOC106293743, LOC106293810, LOC106293812, LOC106293829, LOC106293836, LOC106293852, LOC106293859, LOC106293867, LOC106293877, LOC106293891, LOC106293893, LOC106293899, LOC106293910, LOC106293963, LOC106293966, LOC106293969, LOC106293976, LOC106293998, LOC106294001, LOC106294039, LOC106294054, LOC106294076, LOC106294093,
LOC106294107, LOC106294115, LOC106294135, LOC106294139, LOC106294140, LOC106294152, LOC106294175, LOC106294178, LOC106294187, LOC106294201, LOC106294260, LOC106294262, LOC106294278, LOC106294301, LOC106294305, LOC106294322, LOC106294328, LOC106294341, LOC106294360, LOC106294361, LOC106294380, LOC106294386, LOC106294391, LOC106294412, LOC106294424,
LOC106294425, LOC106294431, LOC106294435, LOC106294437, LOC106294453, LOC106294468, LOC106294471, LOC106294472, LOC106294473, LOC106294479, LOC106294493, LOC106294495, LOC106294505, LOC106294507, LOC106294519, LOC106294520, LOC106294521, LOC106294531, LOC106294533, LOC106294547, LOC106294552, LOC106294565, LOC106294576, LOC106294582, LOC106294591,
LOC106294613, LOC106294623, LOC106294629, LOC106294644, LOC106294647, LOC106294651, LOC106294657, LOC106294664, LOC106294695, LOC106294696, LOC106294726, LOC106294734, LOC106294740, LOC106294747, LOC106294758, LOC106294801, LOC106294806, LOC106294807, LOC106294813, LOC106294824, LOC106294832, LOC106294838, LOC106294890, LOC106294917, LOC106294918,
LOC106294923, LOC106294958, LOC106294959, LOC106294965, LOC106294973, LOC106294976, LOC106294999, LOC106295003, LOC106295018, LOC106295024, LOC106295031, LOC106295038, LOC106295045, LOC106295052, LOC106295055, LOC106295067, LOC106295095, LOC106295109, LOC106295112, LOC106295123, LOC106295124, LOC106295128, LOC106295147, LOC106295152, LOC106295159,
LOC106295177, LOC106295200, LOC106295246, LOC106295267, LOC106295295, LOC106295301, LOC106295305, LOC106295313, LOC106295320, LOC106295361, LOC106295370, LOC106295379, LOC106295381, LOC106295386, LOC106295397, LOC106295409, LOC106295454, LOC106295493, LOC106295494, LOC106295504, LOC106295510, LOC106295522, LOC106295530, LOC106295531, LOC106295591,
LOC106295598, LOC106295622, LOC106295636, LOC106295648, LOC106295653, LOC106295664, LOC106295671, LOC106295681, LOC106295692, LOC106295718, LOC106295726, LOC106295739, LOC106295761, LOC106295770, LOC106295771, LOC106295785, LOC106295807, LOC106295811, LOC106295812, LOC106295830, LOC106295835, LOC106295844, LOC106295848, LOC106295849, LOC106295855,
LOC106295857, LOC106295866, LOC106295871, LOC106295872, LOC106295886, LOC106295941, LOC106295972, LOC106296037, LOC106296052, LOC106296069, LOC106296080, LOC106296102, LOC106296103, LOC106296116, LOC106296169, LOC106296197, LOC106296202, LOC106296205, LOC106296224, LOC106296243, LOC106296245, LOC106296248, LOC106296268, LOC106296273, LOC106296276,
LOC106296283, LOC106296288, LOC106296297, LOC106296359, LOC106296360, LOC106296368, LOC106296379, LOC106296383, LOC106296430, LOC106296433, LOC106296452, LOC106296477, LOC106296500, LOC106296516, LOC106296520, LOC106296531, LOC106296559, LOC106296585, LOC106296593, LOC106296596, LOC106296611, LOC106296640, LOC106296677, LOC106296703, LOC106296706,
LOC106296727, LOC106296749, LOC106296773, LOC106296777, LOC106296795, LOC106296843, LOC106296854, LOC106296869, LOC106296870, LOC106296885, LOC106296895, LOC106296921, LOC106296929, LOC106296946, LOC106296947, LOC106296972, LOC106296995, LOC106297020, LOC106297024, LOC106297046, LOC106297047, LOC106297083, LOC106297097, LOC106297117, LOC106297126,
LOC106297140, LOC106297150, LOC106297184, LOC106297203, LOC106297229, LOC106297274, LOC106297289, LOC106297324, LOC106297354, LOC106297355, LOC106297372, LOC106297385, LOC106297389, LOC106297393, LOC106297401, LOC106297407, LOC106297412, LOC106297429, LOC106297442, LOC106297457, LOC106297460, LOC106297471, LOC106297487, LOC106297488, LOC106297501,
LOC106297504, LOC106297512, LOC106297528, LOC106297533, LOC106297548, LOC106297551, LOC106297555, LOC106297568, LOC106297600, LOC106297602, LOC106297607, LOC106297611, LOC106297635, LOC106297639, LOC106297647, LOC106297652, LOC106297655, LOC106297658, LOC106297673, LOC106297706, LOC106297714, LOC106297716, LOC106297717, LOC106297721, LOC106297722,
LOC106297732, LOC106297744, LOC106297746, LOC106297797, LOC106297877, LOC106297879, LOC106297889, LOC106297892, LOC106297903, LOC106297912, LOC106297913, LOC106297927, LOC106297933, LOC106297950, LOC106297957, LOC106297985, LOC106297990, LOC106297998, LOC106298005, LOC106298016, LOC106298021, LOC106298048, LOC106298053, LOC106298066, LOC106298074,
LOC106298114, LOC106298120, LOC106298152, LOC106298166, LOC106298174, LOC106298178, LOC106298196, LOC106298199, LOC106298200, LOC106298211, LOC106298212, LOC106298257, LOC106298332, LOC106298339, LOC106298343, LOC106298378, LOC106298392, LOC106298409, LOC106298417, LOC106298418, LOC106298435, LOC106298444, LOC106298469, LOC106298473, LOC106298481,
LOC106298507, LOC106298530, LOC106298536, LOC106298552, LOC106298568, LOC106298577, LOC106298588, LOC106298593, LOC106298595, LOC106298597, LOC106298639, LOC106298667, LOC106298672, LOC106298683, LOC106298710, LOC106298726, LOC106298755, LOC106298781, LOC106298842, LOC106298843, LOC106298849, LOC106298850, LOC106298856, LOC106298864, LOC106298878,
LOC106298879, LOC106298903, LOC106298916, LOC106299042, LOC106299068, LOC106299071, LOC106299086, LOC106299089, LOC106299092, LOC106299105, LOC106299131, LOC106299135, LOC106299160, LOC106299161, LOC106299169, LOC106299174, LOC106299183, LOC106299214, LOC106299241, LOC106299281, LOC106299425, LOC106299452, LOC106299507, LOC106299519, LOC106299548,
LOC106299565, LOC106299574, LOC106299582, LOC106299611, LOC106299618, LOC106299651, LOC106299683, LOC106299687, LOC106299712, LOC106299714, LOC106299750, LOC106299754, LOC106299776, LOC106299778, LOC106299787, LOC106299791, LOC106299798, LOC106299815, LOC106299820, LOC106299824, LOC106299827, LOC106299846, LOC106299866, LOC106299872, LOC106299877,
LOC106299906, LOC106299908, LOC106299911, LOC106299938, LOC106299942, LOC106299946, LOC106299959, LOC106299972, LOC106299988, LOC106300008, LOC106300022, LOC106300026, LOC106300034, LOC106300036, LOC106300038, LOC106300045, LOC106300060, LOC106300081, LOC106300091, LOC106300092, LOC106300097, LOC106300130, LOC106300162, LOC106300168, LOC106300175,
LOC106300192, LOC106300203, LOC106300208, LOC106300210, LOC106300213, LOC106300239, LOC106300241, LOC106300245, LOC106300261, LOC106300266, LOC106300274, LOC106300305, LOC106300309, LOC106300343, LOC106300352, LOC106300373, LOC106300395, LOC106300432, LOC106300448, LOC106300454, LOC106300459, LOC106300466, LOC106300474, LOC106300492, LOC106300519,
LOC106300523, LOC106300535, LOC106300545, LOC106300582, LOC106300588, LOC106300612, LOC106300625, LOC106300648, LOC106300668, LOC106300672, LOC106300693, LOC106300701, LOC106300717, LOC106300724, LOC106300726, LOC106300771, LOC106300776, LOC106300779, LOC106300800, LOC106300810, LOC106300816, LOC106300817, LOC106300820, LOC106300836, LOC106300844,
LOC106300846, LOC106300854, LOC106300859, LOC106300863, LOC106300935, LOC106300946, LOC106300948, LOC106300949, LOC106300953, LOC106300956, LOC106300957, LOC106300965, LOC106301009, LOC106301019, LOC106301025, LOC106301075, LOC106301077, LOC106301117, LOC106301157, LOC106301171, LOC106301180, LOC106301237, LOC106301264, LOC106301269, LOC106301276,
LOC106301305, LOC106301311, LOC106301371, LOC106301372, LOC106301397, LOC106301411, LOC106301442, LOC106301456, LOC106301458, LOC106301467, LOC106301469, LOC106301491, LOC106301492, LOC106301535, LOC106301543, LOC106301553, LOC106301566, LOC106301570, LOC106301586, LOC106301592, LOC106301595, LOC106301599, LOC106301609, LOC106301619, LOC106301620,
LOC106301624, LOC106301628, LOC106301644, LOC106301653, LOC106301684, LOC106301685, LOC106301698, LOC106301706, LOC106301711, LOC106301718, LOC106301740, LOC106301764, LOC106301787, LOC106301791, LOC106301793, LOC106301795, LOC106301819, LOC106301848, LOC106301853, LOC106301868, LOC106301894, LOC106301944, LOC106301946, LOC106301967, LOC106301985,
LOC106301993, LOC106301994, LOC106302004, LOC106302007, LOC106302029, LOC106302037, LOC106302048, LOC106302060, LOC106302071, LOC106302078, LOC106302089, LOC106302092, LOC106302093, LOC106302105, LOC106302139, LOC106302143, LOC106302182, LOC106302195, LOC106302217, LOC106302221, LOC106302223, LOC106302242, LOC106302247, LOC106302255, LOC106302260,
LOC106302263, LOC106302273, LOC106302300, LOC106302301, LOC106302305, LOC106302323, LOC106302329, LOC106302330, LOC106302333, LOC106302345, LOC106302346, LOC106302357, LOC106302374, LOC106302384, LOC106302411, LOC106302413, LOC106302423, LOC106302424, LOC106302448, LOC106302483, LOC106302507, LOC106302513, LOC106302543, LOC106302546, LOC106302548,
LOC106302563, LOC106302591, LOC106302596, LOC106302600, LOC106302604, LOC106302607, LOC106302613, LOC106302642, LOC106302661, LOC106302680, LOC106302710, LOC106302754, LOC106302778, LOC106302790, LOC106302797, LOC106302804, LOC106302822, LOC106302823, LOC106302830, LOC106302840, LOC106302872, LOC106302901, LOC106302947, LOC106302950, LOC106302953,
LOC106302954, LOC106302972, LOC106302973, LOC106302975, LOC106302992, LOC106302994, LOC106303021, LOC106303035, LOC106303039, LOC106303044, LOC106303058, LOC106303072, LOC106303081, LOC106303106, LOC106303146, LOC106303207, LOC106303208, LOC106303213, LOC106303232, LOC106303273, LOC106303293, LOC106303312, LOC106303317, LOC106303320, LOC106303341,
LOC106303357, LOC106303372, LOC106303373, LOC106303385, LOC106303407, LOC106303423, LOC106303439, LOC106303456, LOC106303462, LOC106303463, LOC106303472, LOC106303479, LOC106303481, LOC106303486, LOC106303506, LOC106303510, LOC106303511, LOC106303512, LOC106303532, LOC106303561, LOC106303588, LOC106303593, LOC106303618, LOC106303619, LOC106303638,
LOC106303641, LOC106303661, LOC106303669, LOC106303670, LOC106303698, LOC106303703, LOC106303707, LOC106303712, LOC106303725, LOC106303763, LOC106303765, LOC106303804, LOC106303806, LOC106303821, LOC106303828, LOC106303842, LOC106303866, LOC106303883, LOC106303915, LOC106303931, LOC106303952, LOC106303966, LOC106303980, LOC106304009, LOC106304013,
LOC106304032, LOC106304038, LOC106304041, LOC106304042, LOC106304045, LOC106304051, LOC106304063, LOC106304064, LOC106304066, LOC106304070, LOC106304087, LOC106304093, LOC106304104, LOC106304150, LOC106304157, LOC106304158, LOC106304236, LOC106304241, LOC106304251, LOC106304282, LOC106304287, LOC106304301, LOC106304309, LOC106304330, LOC106304382,
LOC106304395, LOC106304432, LOC106304447, LOC106304485, LOC106304493, LOC106304534, LOC106304538, LOC106304560, LOC106304562, LOC106304582, LOC106304635, LOC106304648, LOC106304670, LOC106304684, LOC106304700, LOC106304712, LOC106304721, LOC106304726, LOC106304739, LOC106304762, LOC106304794, LOC106304799, LOC106304801, LOC106304823, LOC106304840,
LOC106304850, LOC106304911, LOC106304918, LOC106304931, LOC106304932, LOC106304937, LOC106304938, LOC106304960, LOC106305043, LOC106305045, LOC106305051, LOC106305088, LOC106305111, LOC106305129, LOC106305140, LOC106305147, LOC106305159, LOC106305172, LOC106305179, LOC106305183, LOC106305194, LOC106305200, LOC106305213, LOC106305222, LOC106305268,
LOC106305283, LOC106305286, LOC106305328, LOC106305341, LOC106305359, LOC106305391, LOC106305392, LOC106305404, LOC106305446, LOC106305470, LOC106305497, LOC106305510, LOC106305525, LOC106305545, LOC106305547, LOC106305570, LOC106305601, LOC106305602, LOC106305626, LOC106305629, LOC106305637, LOC106305668, LOC106305671, LOC106305672, LOC106305695,
LOC106305696, LOC106305697, LOC106305726, LOC106305733, LOC106305735, LOC106305745, LOC106305746, LOC106305760, LOC106305765, LOC106305775, LOC106305797, LOC106305800, LOC106305826, LOC106305832, LOC106305855, LOC106305864, LOC106305876, LOC106305895, LOC106305901, LOC106305902, LOC106305909, LOC106305990, LOC106305995, LOC106306013, LOC106306028,
LOC106306038, LOC106306041, LOC106306061, LOC106306095, LOC106306109, LOC106306110, LOC106306143, LOC106306144, LOC106306171, LOC106306178, LOC106306206, LOC106306215, LOC106306233, LOC106306271, LOC106306286, LOC106306299, LOC106306315, LOC106306319, LOC106306321, LOC106306347, LOC106306361, LOC106306380, LOC106306393, LOC106306404, LOC106306465,
LOC106306477, LOC106306493, LOC106306513, LOC106306556, LOC106306576, LOC106306577, LOC106306579, LOC106306616, LOC106306638, LOC106306673, LOC106306696, LOC106306723, LOC106306729, LOC106306743, LOC106306748, LOC106306765, LOC106306768, LOC106306779, LOC106306790, LOC106306851, LOC106306852, LOC106306870, LOC106306909, LOC106306920, LOC106306929,
LOC106306931, LOC106306953, LOC106306961, LOC106306964, LOC106306993, LOC106307005, LOC106307006, LOC106307021, LOC106307022, LOC106307044, LOC106307064, LOC106307074, LOC106307087, LOC106307091, LOC106307094, LOC106307119, LOC106307137, LOC106307191, LOC106307213, LOC106307222, LOC106307228, LOC106307238, LOC106307288, LOC106307298, LOC106307319,
LOC106307328, LOC106307347, LOC106307358, LOC106307363, LOC106307369, LOC106307385, LOC106307397, LOC106307403, LOC106307405, LOC106307411, LOC106307418, LOC106307432, LOC106307456, LOC106307463, LOC106307489, LOC106307490, LOC106307491, LOC106307499, LOC106307507, LOC106307512, LOC106307514, LOC106307553, LOC106307579, LOC106307591, LOC106307634,
LOC106307658, LOC106307664, LOC106307669, LOC106307676, LOC106307680, LOC106307681, LOC106307714, LOC106307715, LOC106307718, LOC106307721, LOC106307726, LOC106307731, LOC106307735, LOC106307749, LOC106307751, LOC106307778, LOC106307804, LOC106307847, LOC106307865, LOC106307868, LOC106307869, LOC106307871, LOC106307873, LOC106307876, LOC106307885,
LOC106307887, LOC106307905, LOC106307907, LOC106307910, LOC106307928, LOC106307941, LOC106307967, LOC106307995, LOC106308044, LOC106308055, LOC106308077, LOC106308090, LOC106308091, LOC106308118, LOC106308123, LOC106308142, LOC106308145, LOC106308155, LOC106308163, LOC106308170, LOC106308179, LOC106308201, LOC106308213, LOC106308232, LOC106308261,
LOC106308349, LOC106308357, LOC106308358, LOC106308387, LOC106308400, LOC106308408, LOC106308423, LOC106308444, LOC106308458, LOC106308496, LOC106308523, LOC106308527, LOC106308540, LOC106308548, LOC106308551, LOC106308561, LOC106308567, LOC106308579, LOC106308607, LOC106308623, LOC106308626, LOC106308661, LOC106308676, LOC106308681, LOC106308691,
LOC106308702, LOC106308719, LOC106308758, LOC106308761, LOC106308771, LOC106308780, LOC106308792, LOC106308812, LOC106308821, LOC106308834, LOC106308839, LOC106308873, LOC106308882, LOC106308930, LOC106308940, LOC106308959, LOC106308963, LOC106308984, LOC106309023, LOC106309024, LOC106309048, LOC106309055, LOC106309083, LOC106309084, LOC106309095,
LOC106309119, LOC106309157, LOC106309179, LOC106309180, LOC106309192, LOC106309193, LOC106309197, LOC106309199, LOC106309211, LOC106309221, LOC106309224, LOC106309227, LOC106309234, LOC106309235, LOC106309245, LOC106309263, LOC106309266, LOC106309279, LOC106309288, LOC106309311, LOC106309323, LOC106309324, LOC106309329, LOC106309337, LOC106309344,
LOC106309375, LOC106309390, LOC106309398, LOC106309431, LOC106309435, LOC106309438, LOC106309441, LOC106309463, LOC106309476, LOC106309493, LOC106309494, LOC106309513, LOC106309515, LOC106309524, LOC106309532, LOC106309534, LOC106309542, LOC106309557, LOC106309578, LOC106309584, LOC106309594, LOC106309597, LOC106309615, LOC106309618, LOC106309619,
LOC106309625, LOC106309639, LOC106309640, LOC106309644, LOC106309659, LOC106309679, LOC106309702, LOC106309729, LOC106309740, LOC106309745, LOC106309756, LOC106309782, LOC106309810, LOC106309812, LOC106309816, LOC106309825, LOC106309839, LOC106309871, LOC106309885, LOC106309895, LOC106309900, LOC106309909, LOC106309915, LOC106309934, LOC106309977,
LOC106309987, LOC106310016, LOC106310021, LOC106310038, LOC106310039, LOC106310041, LOC106310059, LOC106310063, LOC106310090, LOC106310095, LOC106310111, LOC106310194, LOC106310214, LOC106310223, LOC106310250, LOC106310275, LOC106310278, LOC106310304, LOC106310306, LOC106310316, LOC106310402, LOC106310413, LOC106310431, LOC106310437, LOC106310453,
LOC106310473, LOC106310475, LOC106310476, LOC106310481, LOC106310483, LOC106310488, LOC106310501, LOC106310507, LOC106310514, LOC106310527, LOC106310534, LOC106310545, LOC106310548, LOC106310573, LOC106310589, LOC106310592, LOC106310595, LOC106310599, LOC106310620, LOC106310629, LOC106310630, LOC106310648, LOC106310654, LOC106310673, LOC106310678

Regulon: LOC106331488 targets
